O-Antigen nucleotide sugar biosynthesis - Dalotia coriaria (greenhouse rove beetle)
KEGG pathway dcor00541
Organism: Dalotia coriaria (greenhouse rove beetle) (Eukaryotes > Animals > Insects > Coleoptera)
Genes are placed on KEGG's reference pathway by orthology. The organism may not use every step.
Only part of this genome's gene assignments is listed here.
Class: Metabolism > Glycan biosynthesis and metabolism

GDP-L-Fuc biosynthesis, GDP-Man => GDP-L-Fuc (module M01016, complete in this genome)
Step 1: GDP-mannose => GDP-4-dehydro-6-deoxy-D-mannose. GDP-mannose <=> GDP-4-dehydro-6-deoxy-D-mannose + H2O (R00888, EC 4.2.1.47). Catalysed by GDPmannose 4,6-dehydratase: Gmd (135802709).
Step 2: GDP-4-dehydro-6-deoxy-D-mannose => GDP-L-fucose. GDP-L-fucose + NADP+ <=> GDP-4-dehydro-6-deoxy-D-mannose + NADPH + H+ (R05692, EC 1.1.1.271). Catalysed by GDP-L-fucose synthase: Gmer (135798219).

Further reactions
UDP-glucose => UDP-glucuronate. UDP-glucose + H2O + 2 NAD+ <=> UDP-glucuronate + 2 NADH + 2 H+ (R00286, EC 1.1.1.22). Catalysed by UDPglucose 6-dehydrogenase: 135793295, 135802187.
N-Acetyl-D-mannosamine 6-phosphate <=> N-Acetylneuraminate 9-phosphate. N-Acetylneuraminate 9-phosphate + Orthophosphate <=> N-Acetyl-D-mannosamine 6-phosphate + Phosphoenolpyruvate + H2O (R04435, EC 2.5.1.56, 2.5.1.57). Catalysed by sialic acid synthase: NANS (135800237).
D-Mannose 6-phosphate => 3-Deoxy-D-glycero-D-galacto-non-2-ulopyranosonate 9-phosphate. Phosphoenolpyruvate + D-Mannose 6-phosphate + H2O <=> 3-Deoxy-D-glycero-D-galacto-non-2-ulopyranosonate 9-phosphate + Orthophosphate (R11439, EC 2.5.1.132). Catalysed by sialic acid synthase: NANS.
D-Mannose 1-phosphate <=> GDP-mannose. GTP + D-Mannose 1-phosphate <=> Diphosphate + GDP-mannose (R00885, EC 2.7.7.13). Catalysed by mannose-1-phosphate guanylyltransferase: Gmppb (135797296), Gmppa (135801820).
D-Glucose 1-phosphate <=> UDP-glucose. UTP + D-Glucose 1-phosphate <=> Diphosphate + UDP-glucose (R00289, EC 2.7.7.9). Catalysed by UTP--glucose-1-phosphate uridylyltransferase: 135799113, 135801983.
N-Acetyl-alpha-D-glucosamine 1-phosphate => UDP-N-acetyl-alpha-D-glucosamine. UTP + N-Acetyl-alpha-D-glucosamine 1-phosphate <=> Diphosphate + UDP-N-acetyl-alpha-D-glucosamine (R00416, EC 2.7.7.23). Catalysed by UDP-N-acetylglucosamine/UDP-N-acetylgalactosamine diphosphorylase: mmy (135797235).

Modules complete in this genome
GDP-L-Fuc biosynthesis, GDP-Man => GDP-L-Fuc (M01016)
